Organism: Streptococcus ovuberis. Proteins placed by automatic annotation (unreviewed entries).

Member: ribonucleoside-diphosphate reductase (EC 1.17.4.1). Genes: nrdE (HF992_11270, A0A7X6N3C8), nrdF (HF992_11260, A0A7X6S2H5)
  a 2'-deoxyribonucleoside 5'-diphosphate + [thioredoxin]-disulfide + H2O = a ribonucleoside 5'-diphosphate + [thioredoxin]-dithiol [RHEA:23252]

Pathway: DNA replication (genetic information processing) in Streptococcus ovuberis.
